Pathway: Propanoate metabolism - Melaminivora suipulveris
KEGG pathway mela00640
Organism: Melaminivora suipulveris (Prokaryotes > Bacteria > Betaproteobacteria > Melaminivora)
Derived from the reference map by orthology, which does not show that the pathway is active here.
Class: Metabolism > Carbohydrate metabolism

[Propanoyl-CoA metabolism, propanoyl-CoA => succinyl-CoA (module M00741, partly present)]
Step 1: Propanoyl-CoA => (S)-Methylmalonyl-CoA. ATP + Propanoyl-CoA + HCO3- <=> ADP + Orthophosphate + (S)-Methylmalonyl-CoA (R01859, EC 6.4.1.3). Catalysed by propionyl-CoA carboxylase alpha subunit: C6568_00930; propionyl-CoA carboxylase beta subunit: C6568_00925.
Step 2: (S)-Methylmalonyl-CoA <=> (R)-Methylmalonyl-CoA. Reaction R02765. No gene is listed for this step.
Step 3: (R)-Methylmalonyl-CoA <=> Succinyl-CoA (R00833, EC 5.4.99.2). Catalysed by methylmalonyl-CoA mutase: C6568_00915.

[Further reactions]
  Propanoyl-CoA <=> Propenoyl-CoA. Electron-transferring flavoprotein + Propanoyl-CoA <=> Reduced electron-transferring flavoprotein + Propenoyl-CoA (R04432, EC 1.3.8.1). Catalysed by butyryl-CoA dehydrogenase: C6568_11335.
  Propenoyl-CoA <=> 3-Hydroxypropionyl-CoA. 3-Hydroxypropionyl-CoA <=> Propenoyl-CoA + H2O (R03045, EC 4.2.1.17). Catalysed by enoyl-CoA hydratase: C6568_12030; 3-hydroxyacyl-CoA dehydrogenase / enoyl-CoA hydratase / 3-hydroxybutyryl-CoA epimerase: C6568_13675.
  3-Oxopropanoate => Acetyl-CoA. 3-Oxopropanoate + CoA + NAD+ <=> Acetyl-CoA + CO2 + NADH + H+ (R00705, EC 1.2.1.18, 1.2.1.27). Catalysed by malonate-semialdehyde dehydrogenase (acetylating) / methylmalonate-semialdehyde dehydrogenase: mmsA (C6568_17175), mmsA (C6568_09145).
  3-Oxopropanoate => Acetyl-CoA. 3-Oxopropanoate + CoA + NADP+ <=> Acetyl-CoA + CO2 + NADPH + H+ (R00706, EC 1.2.1.18). Catalysed by malonate-semialdehyde dehydrogenase (acetylating) / methylmalonate-semialdehyde dehydrogenase: mmsA.
  (Z)-But-2-ene-1,2,3-tricarboxylate <=> (2S,3R)-3-Hydroxybutane-1,2,3-tricarboxylate. (2S,3R)-3-Hydroxybutane-1,2,3-tricarboxylate <=> (Z)-But-2-ene-1,2,3-tricarboxylate + H2O (R04425, EC 4.2.1.99). Catalysed by aconitate hydratase 2 / 2-methylisocitrate dehydratase: acnB (C6568_02080).
  Propanoyl-CoA <=> Propionyladenylate. Propionyladenylate + CoA <=> AMP + Propanoyl-CoA (R00926, EC 6.2.1.1, 6.2.1.17). Catalysed by acetyl-CoA synthetase: acs (C6568_14115); propionyl-CoA synthetase: C6568_01100.
  Propionyladenylate <=> Propanoate. ATP + Propanoate <=> Diphosphate + Propionyladenylate (R01354, EC 6.2.1.1, 6.2.1.17). Catalysed by acetyl-CoA synthetase: acs; propionyl-CoA synthetase: C6568_01100.
  Propanoyl phosphate <=> Propanoyl-CoA. Propanoyl-CoA + Orthophosphate <=> Propanoyl phosphate + CoA (R00921, EC 2.3.1.8). Catalysed by phosphate acetyltransferase: C6568_06340.
  Thiamin diphosphate + 2-Oxobutanoate => 2-(alpha-Hydroxypropyl)thiamine diphosphate. 2-Oxobutanoate + Thiamin diphosphate <=> 2-(alpha-Hydroxypropyl)thiamine diphosphate + CO2 (R10996, EC 1.2.4.4). Catalysed by 2-oxoisovalerate dehydrogenase E1 component subunit alpha: C6568_05980; 2-oxoisovalerate dehydrogenase E1 component subunit beta: C6568_05975.
  2-(alpha-Hydroxypropyl)thiamine diphosphate + Enzyme N6-(lipoyl)lysine <=> Enzyme N6-(S-propyldihydrolipoyl)lysine + Thiamin diphosphate (R10997, EC 1.2.4.4). Catalysed by 2-oxoisovalerate dehydrogenase E1 component subunit alpha: C6568_05980; 2-oxoisovalerate dehydrogenase E1 component subunit beta: C6568_05975.
  Enzyme N6-(S-propyldihydrolipoyl)lysine => Enzyme N6-(dihydrolipoyl)lysine + Propanoyl-CoA. Propanoyl-CoA + Enzyme N6-(dihydrolipoyl)lysine <=> CoA + Enzyme N6-(S-propyldihydrolipoyl)lysine (R10998, EC 2.3.1.168). Catalysed by 2-oxoisovalerate dehydrogenase E2 component (dihydrolipoyl transacylase): C6568_05970.
  Enzyme N6-(dihydrolipoyl)lysine => Enzyme N6-(lipoyl)lysine. Enzyme N6-(dihydrolipoyl)lysine + NAD+ <=> Enzyme N6-(lipoyl)lysine + NADH + H+ (R07618, EC 1.8.1.4). Catalysed by dihydrolipoyl dehydrogenase: C6568_17255, lpdA (C6568_05965), lpdA (C6568_00205), lpdA (C6568_17505).
  Propanoate <=> Propanoyl phosphate. ATP + Propanoate <=> ADP + Propanoyl phosphate (R01353, EC 2.7.2.1). Catalysed by acetate kinase: C6568_06335.
  3-Oxopropanoate <=> beta-Alanine. L-Alanine + 3-Oxopropanoate <=> Pyruvate + beta-Alanine (R00907, EC 2.6.1.18). Catalysed by beta-alanine--pyruvate transaminase: C6568_09140.
  Acetyl-CoA => Malonyl-CoA. ATP + Acetyl-CoA + HCO3- <=> ADP + Orthophosphate + Malonyl-CoA (R00742, EC 6.4.1.2). Catalysed by acetyl-CoA carboxylase, biotin carboxylase subunit: accC (C6568_11925); acetyl-CoA carboxylase carboxyl transferase subunit alpha: C6568_01810; acetyl-CoA carboxylase carboxyl transferase subunit beta: C6568_02990; acetyl-CoA carboxylase biotin carboxyl carrier protein: C6568_11920.
  Malonyl-CoA => Acetyl-CoA. Malonyl-CoA <=> Acetyl-CoA + CO2 (R00233, EC 4.1.1.9). Catalysed by malonyl-CoA decarboxylase: C6568_02355.
  (S)-Methylmalonate semialdehyde => Propanoyl-CoA. (S)-Methylmalonate semialdehyde + CoA + NAD+ <=> Propanoyl-CoA + CO2 + NADH + H+ (R00935, EC 1.2.1.27). Catalysed by malonate-semialdehyde dehydrogenase (acetylating) / methylmalonate-semialdehyde dehydrogenase: mmsA.
  Succinate <=> Succinyl-CoA. ATP + Succinate + CoA <=> ADP + Orthophosphate + Succinyl-CoA (R00405, EC 6.2.1.5). Catalysed by succinyl-CoA synthetase alpha subunit: C6568_10285; succinyl-CoA synthetase beta subunit: C6568_10290.

[Compounds on the reference map, across all species]
Acetyl-CoA; Succinate; Thiamin diphosphate; Malonyl-CoA; Succinyl-CoA; beta-Alanine; Propanoyl-CoA; 2-Oxobutanoate; Glycerone phosphate; Propanoate; (S)-Lactate; 3-Oxopropanoate; (S)-Lactaldehyde; Propanal; Acrylic acid; Methylglyoxal; Propane-1,2-diol; (S)-Methylmalonyl-CoA; Propynoate; Lactoyl-CoA; Propenoyl-CoA; 3-Hydroxypropanoate; (R)-Methylmalonyl-CoA; Methylmalonate; 2-Methylcitrate; beta-Alanyl-CoA; Propanoyl phosphate; (Z)-But-2-ene-1,2,3-tricarboxylate; (2S,3R)-3-Hydroxybutane-1,2,3-tricarboxylate; Hydroxyacetone; 3-Hydroxypropionyl-CoA; Propane-1-ol; Propionyladenylate; 2-Hydroxybutanoic acid; 3-Oxopropionyl-CoA; (S)-Methylmalonate semialdehyde; Enzyme N6-(lipoyl)lysine; Enzyme N6-(dihydrolipoyl)lysine; 2-(alpha-Hydroxypropyl)thiamine diphosphate; Enzyme N6-(S-propyldihydrolipoyl)lysine; 2-Methyl-trans-aconitate

[Related pathways]
  Glycolysis / Gluconeogenesis; Citrate cycle (TCA cycle); Glycine, serine and threonine metabolism; Cysteine and methionine metabolism; Valine, leucine and isoleucine degradation; beta-Alanine metabolism; Pyruvate metabolism; C5-Branched dibasic acid metabolism; Pantothenate and CoA biosynthesis
